Regulon: Sevir.5G077800 targets
Species: Setaria viridis
Database: PlantRegMap
Method: promoter scan with the factor's binding motif, no further support

Genes with the motif in their promoter (496):
Sevir.8G234800, Sevir.8G156600, Sevir.8G115300, Sevir.1G035000, Sevir.9G393400, Sevir.2G238800, Sevir.3G134700, Sevir.6G028600, Sevir.2G217200, Sevir.4G075300, Sevir.3G329200, Sevir.1G043300, Sevir.4G296800, Sevir.8G210500, Sevir.6G138100, Sevir.5G065900, Sevir.2G437100, Sevir.6G188600, Sevir.4G127900, Sevir.8G093300, Sevir.5G362000, Sevir.1G132000, Sevir.9G195700, Sevir.7G096800, Sevir.5G316700,
Sevir.7G222200, Sevir.4G140400, Sevir.2G031400, Sevir.9G234600, Sevir.5G177600, Sevir.3G291800, Sevir.9G140700, Sevir.8G240400, Sevir.2G449100, Sevir.9G169500, Sevir.7G290800, Sevir.1G297900, Sevir.2G068100, Sevir.3G240600, Sevir.1G128600, Sevir.1G259200, Sevir.8G184400, Sevir.5G110600, Sevir.1G354100, Sevir.3G089800, Sevir.2G157800, Sevir.1G165400, Sevir.5G312900, Sevir.9G002600, Sevir.9G263900,
Sevir.4G093300, Sevir.3G357200, Sevir.9G323700, Sevir.3G201500, Sevir.9G376500, Sevir.2G249100, Sevir.8G019200, Sevir.7G132600, Sevir.7G264100, Sevir.3G241500, Sevir.9G308500, Sevir.9G260500, Sevir.1G224100, Sevir.8G153500, Sevir.2G095700, Sevir.9G533500, Sevir.6G085900, Sevir.9G205500, Sevir.1G169600, Sevir.3G302700, Sevir.5G156200, Sevir.5G176300, Sevir.5G031300, Sevir.4G116300, Sevir.6G154700,
Sevir.4G190700, Sevir.2G224600, Sevir.7G177500, Sevir.7G165800, Sevir.9G270200, Sevir.5G428900, Sevir.9G139200, Sevir.6G080000, Sevir.8G037400, Sevir.9G468400, Sevir.2G390800, Sevir.1G218600, Sevir.6G081000, Sevir.3G113600, Sevir.4G197100, Sevir.8G071400, Sevir.4G168400, Sevir.3G168300, Sevir.2G085800, Sevir.3G118700, Sevir.5G049900, Sevir.5G027200, Sevir.3G318500, Sevir.9G465900, Sevir.9G069600,
Sevir.3G337500, Sevir.2G070500, Sevir.6G067200, Sevir.2G348100, Sevir.4G162200, Sevir.3G160300, Sevir.8G124500, Sevir.1G130300, Sevir.9G457600, Sevir.3G108200, Sevir.7G078800, Sevir.1G147600, Sevir.2G269300, Sevir.4G137800, Sevir.3G394000, Sevir.4G100200, Sevir.3G212300, Sevir.8G188800, Sevir.3G253000, Sevir.5G027300, Sevir.3G014700, Sevir.2G388500, Sevir.6G111600, Sevir.4G268900, Sevir.8G056400,
Sevir.9G153000, Sevir.3G088500, Sevir.3G330700, Sevir.9G524600, Sevir.4G162300, Sevir.1G163300, Sevir.2G082800, Sevir.1G236500, Sevir.1G158700, Sevir.8G148700, Sevir.9G528600, Sevir.1G210700, Sevir.2G049800, Sevir.2G214600, Sevir.6G240000, Sevir.6G016800, Sevir.3G385000, Sevir.9G235100, Sevir.2G136900, Sevir.2G004900, Sevir.1G147800, Sevir.9G274900, Sevir.6G050900, Sevir.J013500, Sevir.8G082900,
Sevir.1G213800, Sevir.4G166300, Sevir.3G240900, Sevir.1G113600, Sevir.3G266200, Sevir.3G369200, Sevir.8G087800, Sevir.1G379900, Sevir.2G417400, Sevir.4G012800, Sevir.8G222300, Sevir.3G201400, Sevir.8G156200, Sevir.6G077800, Sevir.9G348800, Sevir.3G317300, Sevir.1G089600, Sevir.2G426100, Sevir.9G481200, Sevir.4G260200, Sevir.1G171500, Sevir.5G156800, Sevir.6G249800, Sevir.1G382800, Sevir.3G023100,
Sevir.2G420300, Sevir.6G016700, Sevir.J009700, Sevir.5G188900, Sevir.9G150700, Sevir.1G057200, Sevir.9G309600, Sevir.7G221000, Sevir.4G019600, Sevir.7G136800, Sevir.4G135600, Sevir.8G052300, Sevir.4G031300, Sevir.9G376900, Sevir.1G163400, Sevir.4G021200, Sevir.7G139500, Sevir.5G436900, Sevir.3G070100, Sevir.6G053700, Sevir.3G162800, Sevir.4G121600, Sevir.3G363300, Sevir.3G277500, Sevir.8G233800,
Sevir.2G284500, Sevir.5G369200, Sevir.4G199600, Sevir.3G227500, Sevir.5G118900, Sevir.8G056800, Sevir.7G098900, Sevir.9G004100, Sevir.2G046500, Sevir.6G127900, Sevir.8G069600, Sevir.5G026800, Sevir.4G004300, Sevir.3G242800, Sevir.3G146100, Sevir.1G034100, Sevir.6G172000, Sevir.6G010700, Sevir.2G394500, Sevir.9G362400, Sevir.3G260600, Sevir.3G049500, Sevir.2G100200, Sevir.5G009600, Sevir.2G444800,
Sevir.2G025200, Sevir.5G305700, Sevir.2G090300, Sevir.1G182600, Sevir.4G036600, Sevir.2G440400, Sevir.3G255600, Sevir.7G216900, Sevir.2G036600, Sevir.2G170600, Sevir.3G310900, Sevir.7G316100, Sevir.1G039200, Sevir.9G345700, Sevir.3G347100, Sevir.7G245000, Sevir.8G076400, Sevir.7G009200, Sevir.2G182900, Sevir.9G203600, Sevir.4G170600, Sevir.9G232200, Sevir.8G165900, Sevir.8G153400, Sevir.1G111100,
Sevir.5G036800, Sevir.6G257200, Sevir.5G223300, Sevir.9G494600, Sevir.7G044400, Sevir.1G068500, Sevir.6G130400, Sevir.9G393600, Sevir.5G462400, Sevir.5G338100, Sevir.9G257000, Sevir.5G016000, Sevir.5G124200, Sevir.2G359400, Sevir.8G226500, Sevir.7G015700, Sevir.5G095600, Sevir.6G096700, Sevir.9G526000, Sevir.1G350300, Sevir.1G243200, Sevir.8G262000, Sevir.9G504800, Sevir.1G353200, Sevir.6G136400,
Sevir.1G135900, Sevir.8G143100, Sevir.9G462300, Sevir.7G275000, Sevir.5G003800, Sevir.5G183300, Sevir.8G229300, Sevir.7G068000, Sevir.9G469900, Sevir.2G217800, Sevir.7G210800, Sevir.9G124000, Sevir.3G062400, Sevir.3G113700, Sevir.9G062500, Sevir.5G003700, Sevir.4G030200, Sevir.4G197700, Sevir.9G077400, Sevir.5G196500, Sevir.2G163100, Sevir.3G130500, Sevir.8G241700, Sevir.4G181100, Sevir.1G069900,
Sevir.4G045200, Sevir.9G397700, Sevir.2G244400, Sevir.8G158500, Sevir.1G086100, Sevir.2G317400, Sevir.4G211400, Sevir.6G000500, Sevir.8G233700, Sevir.9G266300, Sevir.8G198600, Sevir.7G287700, Sevir.4G014300, Sevir.8G122700, Sevir.7G064000, Sevir.9G245500, Sevir.8G062100, Sevir.5G083000, Sevir.4G152200, Sevir.3G078000, Sevir.7G025900, Sevir.6G193400, Sevir.7G181400, Sevir.3G119400, Sevir.6G249900,
Sevir.2G159100, Sevir.4G113500, Sevir.5G167700, Sevir.7G085400, Sevir.8G136800, Sevir.8G056500, Sevir.2G068000, Sevir.6G050700, Sevir.5G453200, Sevir.8G065000, Sevir.8G072300, Sevir.7G312500, Sevir.6G110600, Sevir.7G276600, Sevir.9G235000, Sevir.1G071900, Sevir.8G243500, Sevir.8G242300, Sevir.8G092700, Sevir.2G187100, Sevir.4G193000, Sevir.4G121500, Sevir.1G072500, Sevir.4G259900, Sevir.9G548400,
Sevir.1G323100, Sevir.4G099100, Sevir.1G234800, Sevir.6G203200, Sevir.6G114700, Sevir.2G002800, Sevir.3G387800, Sevir.8G088900, Sevir.8G012100, Sevir.5G165700, Sevir.5G232000, Sevir.1G086400, Sevir.3G176400, Sevir.2G161800, Sevir.9G238900, Sevir.6G249300, Sevir.4G039200, Sevir.4G154000, Sevir.2G213500, Sevir.4G115600, Sevir.5G175300, Sevir.2G332400, Sevir.5G209400, Sevir.8G028800, Sevir.1G180900,
Sevir.5G065500, Sevir.1G127600, Sevir.4G086000, Sevir.4G031100, Sevir.1G185500, Sevir.7G289700, Sevir.5G111300, Sevir.2G021400, Sevir.3G354800, Sevir.8G025600, Sevir.2G256900, Sevir.6G229100, Sevir.7G113800, Sevir.8G188200, Sevir.7G031400, Sevir.2G156900, Sevir.7G316900, Sevir.3G073700, Sevir.5G254000, Sevir.9G392400, Sevir.2G168600, Sevir.9G189200, Sevir.7G025800, Sevir.4G201800, Sevir.9G098600,
Sevir.5G407700, Sevir.1G122700, Sevir.9G302300, Sevir.2G287500, Sevir.9G559300, Sevir.1G072000, Sevir.2G046800, Sevir.7G105600, Sevir.9G093800, Sevir.1G228600, Sevir.9G214300, Sevir.2G158800, Sevir.7G180000, Sevir.7G199000, Sevir.8G123100, Sevir.1G346400, Sevir.4G077600, Sevir.5G457700, Sevir.7G081900, Sevir.2G324600, Sevir.2G449000, Sevir.9G313300, Sevir.6G004100, Sevir.1G120400, Sevir.5G007600,
Sevir.1G159500, Sevir.2G344400, Sevir.2G424000, Sevir.6G258300, Sevir.4G261700, Sevir.2G168400, Sevir.7G295700, Sevir.7G031900, Sevir.6G022300, Sevir.5G368000, Sevir.7G070900, Sevir.1G031900, Sevir.6G008100, Sevir.6G135200, Sevir.1G165500, Sevir.9G166300, Sevir.3G377900, Sevir.9G383100, Sevir.1G374900, Sevir.9G181100, Sevir.7G280800, Sevir.9G090400, Sevir.5G405600, Sevir.4G170800, Sevir.9G295400,
Sevir.3G400200, Sevir.3G194900, Sevir.9G395500, Sevir.6G099500, Sevir.1G156900, Sevir.1G128800, Sevir.2G365300, Sevir.8G114100, Sevir.2G100100, Sevir.4G219500, Sevir.4G079300, Sevir.1G057300, Sevir.9G413200, Sevir.1G201600, Sevir.9G265800, Sevir.8G080200, Sevir.3G394700, Sevir.2G404100, Sevir.7G166700, Sevir.8G204000, Sevir.3G379900, Sevir.8G163300, Sevir.5G036300, Sevir.4G220400, Sevir.4G194300,
Sevir.1G032800, Sevir.6G134600, Sevir.4G154800, Sevir.1G087800, Sevir.7G051500, Sevir.6G004500, Sevir.9G333700, Sevir.5G076200, Sevir.9G561300, Sevir.5G101300, Sevir.7G016000, Sevir.7G282300, Sevir.3G422900, Sevir.3G164400, Sevir.9G173900, Sevir.7G026000, Sevir.9G393500, Sevir.6G053600, Sevir.7G248700, Sevir.3G175300, Sevir.1G136400
